Pathway: Arginine and proline metabolism - Megamonas hypermegale
KEGG pathway mhg00330
Organism: Megamonas hypermegale (Prokaryotes > Bacteria > other Bacillota > Megamonas)
Derived from the reference map by orthology, which does not show that the pathway is active here.
Class: Metabolism > Amino acid metabolism

Proline biosynthesis, glutamate => proline (module M00015, complete in this genome):
1) L-Glutamate => L-Glutamyl 5-phosphate. ATP + L-Glutamate <=> ADP + L-Glutamyl 5-phosphate (R00239, EC 2.7.2.11). Catalysed by glutamate 5-kinase: MHY_23230.
2) L-Glutamyl 5-phosphate => L-Glutamate 5-semialdehyde. L-Glutamate 5-semialdehyde + Orthophosphate + NADP+ <=> L-Glutamyl 5-phosphate + NADPH + H+ (R03313, EC 1.2.1.41). Catalysed by glutamate-5-semialdehyde dehydrogenase: MHY_23250.
3) L-Glutamate 5-semialdehyde <=> (S)-1-Pyrroline-5-carboxylate. L-Glutamate 5-semialdehyde <=> (S)-1-Pyrroline-5-carboxylate + H2O (R03314). Non-enzymatic.
4) (S)-1-Pyrroline-5-carboxylate <=> L-Proline. L-Proline + NADP+ <=> (S)-1-Pyrroline-5-carboxylate + NADPH + H+ (R01251, EC 1.5.1.2). Catalysed by pyrroline-5-carboxylate reductase: MHY_10420.

Polyamine biosynthesis, arginine => agmatine => putrescine => spermidine (module M00133, partly present):
1) L-Arginine => Agmatine. L-Arginine <=> Agmatine + CO2 (R00566, EC 4.1.1.19). Catalysed by arginine decarboxylase: MHY_16160, MHY_18990.
2) Agmatine => Putrescine. Agmatine + H2O <=> Putrescine + Urea (R01157, EC 3.5.3.11). Catalysed by agmatinase: MHY_16140.
3) New starting compound: S-Adenosyl-L-methionine => S-Adenosylmethioninamine. Reaction R00178. No gene is listed for this step.
4) S-Adenosylmethioninamine + Putrescine => Spermidine. S-Adenosylmethioninamine + Putrescine <=> 5'-Methylthioadenosine + Spermidine (R01920, EC 2.5.1.16). Catalysed by spermidine synthase: MHY_16150.

Further reactions:
(S)-1-Pyrroline-5-carboxylate <=> L-Proline. L-Proline + NAD+ <=> (S)-1-Pyrroline-5-carboxylate + NADH + H+ (R01248, EC 1.5.1.2). Catalysed by pyrroline-5-carboxylate reductase: MHY_10420.
L-Ornithine => Putrescine. L-Ornithine <=> Putrescine + CO2 (R00670, EC 4.1.1.17). Catalysed by ornithine decarboxylase: MHY_19010.
Agmatine => N1-[(S)-3-amino-3-carboxypropyl]agmatine. N1-[(S)-3-amino-3-carboxypropyl]agmatine + NADP+ + H2O <=> Agmatine + L-Aspartate 4-semialdehyde + NADPH + H+ (R13291, EC 1.5.1.55). Catalysed by carboxyaminopropylagmatine dehydrogenase: MHY_16130.
Creatinine <=> Creatine. Creatinine + H2O <=> Creatine (R01884, EC 3.5.2.10). Catalysed by creatinine amidohydrolase: MHY_10890.
L-1-Pyrroline-3-hydroxy-5-carboxylate => Hydroxyproline. Hydroxyproline + NAD+ <=> L-1-Pyrroline-3-hydroxy-5-carboxylate + NADH + H+ (R03291, EC 1.5.1.2). Catalysed by pyrroline-5-carboxylate reductase: MHY_10420.
L-1-Pyrroline-3-hydroxy-5-carboxylate => Hydroxyproline. Hydroxyproline + NADP+ <=> L-1-Pyrroline-3-hydroxy-5-carboxylate + NADPH + H+ (R03293, EC 1.5.1.2). Catalysed by pyrroline-5-carboxylate reductase: MHY_10420.
L-erythro-4-Hydroxyglutamate => (4R)-4-Hydroxy-2-oxoglutarate. D-Aspartate + (4R)-4-Hydroxy-2-oxoglutarate <=> Oxaloacetate + L-erythro-4-Hydroxyglutamate (R05053, EC 2.6.1.21). Catalysed by D-alanine transaminase: MHY_26270.

Modules complete in this genome:
Proline biosynthesis, glutamate => proline (M00015)
